CTP biosynthesis via salvage pathway in Lasiodiplodia theobromae

Class: Pyrimidine metabolism. Proteins placed by automatic annotation (unreviewed entries).

Sub-pathway: CTP from cytidine
Step 1 of 3: uridine/cytidine kinase (EC 2.7.1.48). Genes: URK1 (DBV05_g7, A0A5N5DSZ0)
  uridine + ATP = UMP + ADP + H(+) [RHEA:16825]
  cytidine + ATP = CMP + ADP + H(+) [RHEA:24674]
